Organism: Thalassomonas viridans XOM25, genome GCF_000948985.2 (Gammaproteobacteria); 4 of 4 orthologous groups of one pathway present.

- SerA, Phosphoglycerate dehydrogenase (COG0111; EC 1.1.1.95): SG34_RS19700 (WP_044837658.1, 374 aa), SG34_RS21600 (WP_044839962.1, 409 aa), SG34_RS22185 (WP_274038384.1, 308 aa)
  (2R)-3-phosphoglycerate + NAD(+) = 3-phosphooxypyruvate + NADH + H(+)
- SerC, Phosphoserine aminotransferase (COG1932; EC 2.6.1.52): SG34_RS16470 (WP_044840794.1, 363 aa)
  (1) O-phospho-L-serine + 2-oxoglutarate = 3-phosphooxypyruvate + L-glutamate. (2) 4-(phosphooxy)-L-threonine + 2-oxoglutarate = (R)-3-hydroxy-2-oxo-4-phosphooxybutanoate + L-glutamate
- SerB, Phosphoserine phosphatase (COG0560; EC 3.1.3.3): SG34_RS05690 (WP_236701214.1, 357 aa), SG34_RS31575 (WP_044837590.1, 227 aa)
  (1) O-phospho-L-serine + H2O = L-serine + phosphate. (2) O-phospho-D-serine + H2O = D-serine + phosphate
- GlyA, Glycine/serine hydroxymethyltransferase (COG0112; EC 2.1.2.1): SG34_RS06000 (WP_044839432.1, 418 aa)
  (6R)-5,10-methylene-5,6,7,8-tetrahydrofolate + glycine + H2O = (6S)-5,6,7,8-tetrahydrofolate + L-serine

Pathway or system: Serine biosynthesis.
